MapMan bin: Cell wall organisation > pectin > rhamnogalacturonan II > biosynthesis > 2-keto-3-deoxymanno-octulosonic acid (KDO) biosynthesis > KDO-8-phosphate synthase
Species: Hordeum vulgare
Database: MapMan bin assignment (PLAZA 5.0)
Identifier: 21.3.3.1.2.2
Parent bin: Cell wall organisation > pectin > rhamnogalacturonan II > biosynthesis > 2-keto-3-deoxymanno-octulosonic acid (KDO) biosynthesis

Genes assigned to this bin (1):
- Horvu_MOREX_2H01G107200
